Protein modification > phosphorylation > TKL protein kinase superfamily > URK kinase families > protein kinase (URK-3)
Elaeis guineensis, MapMan bin assignment (PLAZA 5.0)

Identifier: 18.4.1.29.3
Parent bin: Protein modification > phosphorylation > TKL protein kinase superfamily > URK kinase families

Genes assigned to this bin (1):
- p5.00_sc00360_p0019
